Pyruvate fermentation in Paenibacillus amylolyticus

Class: Fermentation. Proteins placed by automatic annotation (unreviewed entries).

Sub-pathway: formate from pyruvate
Step 1 of 1: formate C-acetyltransferase (EC 2.3.1.54). Genes: pflB (EC604_00530, A0A5M9WJH7)
  formate + acetyl-CoA = pyruvate + CoA [RHEA:11844]
